D-gluconate degradation in Anser brachyrhynchus

Class: Carbohydrate acid metabolism. Proteins placed by automatic annotation (unreviewed entries).

Member: gluconokinase (EC 2.7.1.12). Genes: IDNK (A0A8B9BHL8)
  D-gluconate + ATP = 6-phospho-D-gluconate + ADP + H(+) [RHEA:19433]
